Organism: Myroides marinus. Proteins placed by automatic annotation (unreviewed entries).

Member: tRNA (guanine(46)-N(7))-methyltransferase (EC 2.1.1.33). Genes: trmB (AV926_05590, A0A164A5X6)
  guanosine(46) in tRNA + S-adenosyl-L-methionine = N(7)-methylguanosine(46) in tRNA + S-adenosyl-L-homocysteine [RHEA:42708]

Pathway: N(7)-methylguanine-tRNA biosynthesis (trna modification) in Myroides marinus.
